S-adenosyl-L-methionine biosynthesis in Aspergillus sergii

Class: Amino-acid biosynthesis. Proteins placed by automatic annotation (unreviewed entries).

Sub-pathway: S-adenosyl-L-methionine from L-methionine
Step 1 of 1: methionine adenosyltransferase (EC 2.5.1.6). Genes: BDV39DRAFT_207630 (A0A5N6WUY9), BDV39DRAFT_178677 (A0A5N6X072)
  L-methionine + ATP + H2O = S-adenosyl-L-methionine + phosphate + diphosphate [RHEA:21080]

Not placed at a step:
Other members. Genes: BDV39DRAFT_167453 (A0A5N6XHF7)
